2-deoxy-D-ribose 1-phosphate degradation in Bacillus zhangzhouensis

Class: Carbohydrate degradation. Proteins placed by automatic annotation (unreviewed entries).

Sub-pathway: D-glyceraldehyde 3-phosphate and acetaldehyde from 2-deoxy-alpha-D-ribose 1-phosphate
Step 2 of 2: deoxyribose-phosphate aldolase (EC 4.1.2.4). Genes: deoC (BA70_12140, A0A081L739)
  2-deoxy-D-ribose 5-phosphate = D-glyceraldehyde 3-phosphate + acetaldehyde [RHEA:12821]
